MapMan bin: Photosynthesis > photophosphorylation > chlororespiration > NADH dehydrogenase-like (NDH) complex > subcomplex B > component PnsB5/NDH18
Species: Tarenaya hassleriana
Database: MapMan bin assignment (PLAZA 5.0)
Identifier: 1.1.8.1.3.5
Parent bin: Photosynthesis > photophosphorylation > chlororespiration > NADH dehydrogenase-like (NDH) complex > subcomplex B

Genes assigned to this bin (1):
- THA.LOC104826067
